L-histidine biosynthesis in Virgisporangium aliadipatigenens

Class: Amino-acid biosynthesis. Proteins placed by automatic annotation (unreviewed entries).

Sub-pathway: L-histidine from 5-phospho-alpha-D-ribose 1-diphosphate
Step 1 of 9: ATP phosphoribosyltransferase (EC 2.4.2.17). Genes: hisG (Val02_84370, A0A8J4DVK8)
  1-(5-phospho-beta-D-ribosyl)-ATP + diphosphate = 5-phospho-alpha-D-ribose 1-diphosphate + ATP [RHEA:18473]
Step 2 of 9: phosphoribosyl-ATP diphosphatase (EC 3.6.1.31). Genes: hisE (Val02_84380, A0A8J4DWY5)
  1-(5-phospho-beta-D-ribosyl)-ATP + H2O = 1-(5-phospho-beta-D-ribosyl)-5'-AMP + diphosphate + H(+) [RHEA:22828]
Step 3 of 9: phosphoribosyl-AMP cyclohydrolase (EC 3.5.4.19); phosphoribosyl-ATP diphosphatase (EC 3.6.1.31). Genes: hisI (Val02_89110, A0A8J3YYI0)
  1-(5-phospho-beta-D-ribosyl)-5'-AMP + H2O = 1-(5-phospho-beta-D-ribosyl)-5-[(5-phospho-beta-D-ribosylamino)methylideneamino]imidazole-4-carboxamide [RHEA:20049]
  1-(5-phospho-beta-D-ribosyl)-ATP + H2O = 1-(5-phospho-beta-D-ribosyl)-5'-AMP + diphosphate + H(+) [RHEA:22828]
Step 4 of 9: 1-(5-phosphoribosyl)-5-[(5-phosphoribosylamino)methylideneamino]imidazole-4-carboxamide isomerase (EC 5.3.1.16). Genes: priA (Val02_87780, A0A8J3YWP0)
  1-(5-phospho-beta-D-ribosyl)-5-[(5-phospho-beta-D-ribosylamino)methylideneamino]imidazole-4-carboxamide = 5-[(5-phospho-1-deoxy-D-ribulos-1-ylimino)methylamino]-1-(5-phospho-beta-D-ribosyl)imidazole-4-carboxamide [RHEA:15469]
Step 5 of 9: imidazole glycerol-phosphate synthase (EC 4.3.2.10). Genes: hisF (Val02_87800, A0A8J4DVK1)
  5-[(5-phospho-1-deoxy-D-ribulos-1-ylimino)methylamino]-1-(5-phospho-beta-D-ribosyl)imidazole-4-carboxamide + L-glutamine = D-erythro-1-(imidazol-4-yl)glycerol 3-phosphate + 5-amino-1-(5-phospho-beta-D-ribosyl)imidazole-4-carboxamide + L-glutamate + H(+) [RHEA:24793]
Step 5 of 9: imidazole glycerol-phosphate synthase (EC 4.3.2.10); glutaminase (EC 3.5.1.2). Genes: hisH (Val02_87760, A0A8J3YY78)
  5-[(5-phospho-1-deoxy-D-ribulos-1-ylimino)methylamino]-1-(5-phospho-beta-D-ribosyl)imidazole-4-carboxamide + L-glutamine = D-erythro-1-(imidazol-4-yl)glycerol 3-phosphate + 5-amino-1-(5-phospho-beta-D-ribosyl)imidazole-4-carboxamide + L-glutamate + H(+) [RHEA:24793]
  L-glutamine + H2O = L-glutamate + NH4(+) [RHEA:15889]
Step 6 of 9: imidazoleglycerol-phosphate dehydratase (EC 4.2.1.19). Genes: hisB (Val02_87740, A0A8J3YWJ6)
  D-erythro-1-(imidazol-4-yl)glycerol 3-phosphate = 3-(imidazol-4-yl)-2-oxopropyl phosphate + H2O [RHEA:11040]
Step 7 of 9: histidinol-phosphate transaminase (EC 2.6.1.9). Genes: hisC_2 (Val02_87730, A0A8J3YWC0)
  L-histidinol phosphate + 2-oxoglutarate = 3-(imidazol-4-yl)-2-oxopropyl phosphate + L-glutamate [RHEA:23744]
Step 8 of 9: histidinol-phosphatase (EC 3.1.3.15). Genes: Val02_32400 (A0A8J3YJA9), hisN (Val02_70350, A0A8J3YQW4)
  L-histidinol phosphate + H2O = L-histidinol + phosphate [RHEA:14465]
